Fe-Mo cofactor biosynthesis in Azomonas macrocytogenes

Class: Cofactor biosynthesis. Proteins placed by automatic annotation (unreviewed entries).

Other members. Genes: FHR87_001436 (A0A839T0G6), FHR87_002311 (A0A839T2Y5), FHR87_001435 (A0A839T309), FHR87_002310 (A0A839T548), FHR87_002296 (A0A839T5Y0)
